Polypeptide chain elongation in Marinilabilia rubra

Class: Protein biosynthesis. Proteins placed by automatic annotation (unreviewed entries).

Other members. Genes: efp (DDZ16_05895, A0A2U2BBM2)
